One subsystem of AGORA2 Proteus vulgaris ATCC 49132, a genome-scale metabolic model of Proteus vulgaris ATCC 49132, version 2.01: 23 reactions and 19 genes.
Reactions are grouped by the subsystem they have in other AGORA2 strains.

1. 4-amino-4-deoxychorismate synthase, EC 2.6.1.85
   chorismate + L-glutamine => 4-amino-4-deoxychorismate + L-glutamate  (cytoplasm)
   Genes: Proteus_vulgaris_ATCC_49132__.RAST.CDS.988 or Proteus_vulgaris_ATCC_49132__.RAST.CDS.2726 or Proteus_vulgaris_ATCC_49132__.RAST.CDS.2195

2. 4-aminobenzoate synthase, EC 4.1.3.38
   4-amino-4-deoxychorismate => 4-Aminobenzoate + H+ + Pyruvate  (cytoplasm)
   Genes: Proteus_vulgaris_ATCC_49132__.RAST.CDS.3000

3. dihydropteroate synthase, EC 2.5.1.15
   2-Amino-4-hydroxy-6-hydroxymethyl-7,8-dihydropteridine + 4-Aminobenzoate => Dihydropteroate + H2O  (cytoplasm)
   Genes: Proteus_vulgaris_ATCC_49132__.RAST.CDS.3482

4. dihydrofolate synthase, EC 6.3.2.12
   ATP + Dihydropteroate + L-glutamate => ADP + 7,8-Dihydrofolate + H+ + phosphate  (cytoplasm)
   Genes: Proteus_vulgaris_ATCC_49132__.RAST.CDS.1938 and Proteus_vulgaris_ATCC_49132__.RAST.CDS.1938

5. dihydrofolate reductase, EC 1.5.1.3
   7,8-Dihydrofolate + NADP+ <=> Folate + NADPH  (cytoplasm)
   Genes: Proteus_vulgaris_ATCC_49132__.RAST.CDS.1121

6. Dihydrofolate Reductase, EC 1.5.1.3
   7,8-Dihydrofolate + H+ + NADPH <=> NADP+ + 5,6,7,8-Tetrahydrofolate  (cytoplasm)
   Genes: Proteus_vulgaris_ATCC_49132__.RAST.CDS.1121

7. TetrahydrofolateL-glutamate gamma-ligase (ADP-forming), EC 6.3.2.17
   ATP + L-glutamate + 5,6,7,8-Tetrahydrofolate => ADP + H+ + phosphate + Tetrahydrofolyl-[Glu](2)  (cytoplasm)
   Genes: Proteus_vulgaris_ATCC_49132__.RAST.CDS.1938 and Proteus_vulgaris_ATCC_49132__.RAST.CDS.1938

8. Formate-Tetrahydrofolate Ligase, EC 6.3.2.17
   ATP + Formate + 5,6,7,8-Tetrahydrofolate => 10-Formyltetrahydrofolate + ADP + phosphate  (cytoplasm)
   Genes: Proteus_vulgaris_ATCC_49132__.RAST.CDS.3222

9. Folylpolyglutamate Synthetase (10Fthf), EC 6.3.2.17
   10-Formyltetrahydrofolate + ATP + 4 L-glutamate => 10-formyltetrahydrofolate-[Glu](5) + ADP + 3 H2O + H+ + phosphate  (cytoplasm)
   Genes: Proteus_vulgaris_ATCC_49132__.RAST.CDS.1938 and Proteus_vulgaris_ATCC_49132__.RAST.CDS.1938

10. formyltetrahydrofolate deformylase, EC 3.5.1.10
   10-Formyltetrahydrofolate + H2O => Formate + H+ + 5,6,7,8-Tetrahydrofolate  (cytoplasm)
   Genes: Proteus_vulgaris_ATCC_49132__.RAST.CDS.2385

11. Methenyltetrahydrofolate Cyclohydrolase, EC 3.5.4.9
   H2O + 5,10-Methenyltetrahydrofolate <=> 10-Formyltetrahydrofolate + H+  (cytoplasm)
   Genes: Proteus_vulgaris_ATCC_49132__.RAST.CDS.3222 or (Proteus_vulgaris_ATCC_49132__.RAST.CDS.1442 and Proteus_vulgaris_ATCC_49132__.RAST.CDS.1442)

12. dihydropteroate synthase, EC 2.5.1.15
   2-Amino-4-hydroxy-6-hydroxymethyl-7,8-dihydropteridine diphosphate + 4-Aminobenzoate => Dihydropteroate + Diphosphate  (cytoplasm)
   Genes: Proteus_vulgaris_ATCC_49132__.RAST.CDS.3482

13. alkaline phosphatase (Dihydroneopterin), EC 3.1.3.1
   7,8-dihydroneopterin 3-triphosphate(4-) + 3 H2O => Dihydroneopterin + 2 H+ + 3 phosphate  (cytoplasm)
   Genes: Proteus_vulgaris_ATCC_49132__.RAST.CDS.92 or Proteus_vulgaris_ATCC_49132__.RAST.CDS.351 or Proteus_vulgaris_ATCC_49132__.RAST.CDS.1225

14. dihydroneopterin aldolase, EC 4.1.2.25
   Dihydroneopterin => 2-Amino-4-hydroxy-6-hydroxymethyl-7,8-dihydropteridine + glycolaldehyde  (cytoplasm)
   Genes: Proteus_vulgaris_ATCC_49132__.RAST.CDS.1146

15. 2-amino-4-hydroxy-6-hydroxymethyldihydropteridine diphosphokinase, EC 2.7.6.3
   2-Amino-4-hydroxy-6-hydroxymethyl-7,8-dihydropteridine + ATP => 2-Amino-4-hydroxy-6-hydroxymethyl-7,8-dihydropteridine diphosphate + AMP + H+  (cytoplasm)
   Genes: Proteus_vulgaris_ATCC_49132__.RAST.CDS.160

16. Meso-diaminopimelate D-dehydrogenase, EC 1.4.1.16
   meso-2,6-Diaminoheptanedioate + H2O + NADP+ <=> H+ + L-2-Amino-6-oxopimelate + NADPH + Ammonium  (cytoplasm)
   Genes: Proteus_vulgaris_ATCC_49132__.RAST.CDS.208

17. 5-Formethyltetrahydrofolate Cyclo-Ligase, EC 6.3.3.2
   5-formyltetrahydrofolate(2-) + ATP => ADP + 5,10-Methenyltetrahydrofolate + phosphate  (cytoplasm)
   Genes: Proteus_vulgaris_ATCC_49132__.RAST.CDS.1614

18. Methylenetetrahydrofolate Dehydrogenase (NADP), EC 1.5.1.5
   5,10-Methylenetetrahydrofolate + NADP+ <=> 5,10-Methenyltetrahydrofolate + NADPH  (cytoplasm)
   Genes: Proteus_vulgaris_ATCC_49132__.RAST.CDS.1442 and Proteus_vulgaris_ATCC_49132__.RAST.CDS.1442

19. methylenetetrahydrofolate reductase NADPH2, EC 1.5.1.20
   5-Methyltetrahydrofolate + NADP+ <=> 2 H+ + 5,10-Methylenetetrahydrofolate + NADPH  (cytoplasm)
   Genes: Proteus_vulgaris_ATCC_49132__.RAST.CDS.893

20. GTP 7, 8-8, 9-Dihydrolase, EC 3.5.4.16
   GTP + H2O => Formamidopyrimidine nucleoside triphosphate  (cytoplasm)
   Genes: Proteus_vulgaris_ATCC_49132__.RAST.CDS.3252

21. Formamidopyrimidine Nucleoside Triphosphate 7, 8-8, 9-Dihydrolase, EC 3.5.4.16
   Formamidopyrimidine nucleoside triphosphate + H2O => 2,5-Diaminopyrimidine nucleoside triphosphate + Formate + H+  (cytoplasm)
   Genes: Proteus_vulgaris_ATCC_49132__.RAST.CDS.3252

22. GTP 7, 8-8, 9-Dihydrolase, EC 3.5.4.16
   2,5-Diaminopyrimidine nucleoside triphosphate => 2,5-Diamino-6-(5-triphosphoryl-3,4-trihydroxy-2-oxopentyl)- amino-4-oxopyrimidine  (cytoplasm)
   Genes: Proteus_vulgaris_ATCC_49132__.RAST.CDS.3252

23. 2-Amino-4-Hydroxy-6- (Erythro-1, 2, 3-Trihydroxypropyl) Dihydropteridine Triphosphate 7, 8-8, 9-Dihydrolase, EC 3.5.4.16
   7,8-dihydroneopterin 3-triphosphate(4-) + H2O => 2,5-Diamino-6-(5-triphosphoryl-3,4-trihydroxy-2-oxopentyl)- amino-4-oxopyrimidine  (cytoplasm)
   Genes: Proteus_vulgaris_ATCC_49132__.RAST.CDS.3252

Subsystem: Folate metabolism